Organism: Streptomyces cellostaticus. Proteins placed by automatic annotation (unreviewed entries).

Other members. Genes: AQI88_20875 (A0A101NKM8)

Pathway: 1,4-dihydroxy-2-naphthoate biosynthesis (quinol/quinone metabolism) in Streptomyces cellostaticus.
